CDP-diacylglycerol biosynthesis in Sarcophilus harrisii

Class: Phospholipid metabolism. Proteins placed by automatic annotation (unreviewed entries).

Sub-pathway: CDP-diacylglycerol from sn-glycerol 3-phosphate
Step 1 of 3: glycerol-3-phosphate 1-O-acyltransferase (EC 2.3.1.15). Genes: GPAM (G3X2Q0)
  sn-glycerol 3-phosphate + an acyl-CoA = a 1-acyl-sn-glycero-3-phosphate + CoA [RHEA:15325]
  sn-glycerol 3-phosphate + hexadecanoyl-CoA = 1-hexadecanoyl-sn-glycero-3-phosphate + CoA [RHEA:35723]
  sn-glycerol 3-phosphate + (9Z)-octadecenoyl-CoA = 1-(9Z-octadecenoyl)-sn-glycero-3-phosphate + CoA [RHEA:37199]
  dodecanoyl-CoA + sn-glycerol 3-phosphate = 1-dodecanoyl-sn-glycerol 3-phosphate + CoA [RHEA:35727]
  (9Z,12Z)-octadecadienoyl-CoA + sn-glycerol 3-phosphate = 1-(9Z,12Z)-octadecadienoyl-sn-glycero-3-phosphate + CoA [RHEA:37203]
  sn-glycerol 3-phosphate + octadecanoyl-CoA = 1-octadecanoyl-sn-glycero-3-phosphate + CoA [RHEA:37195]
  1-acyl-sn-glycero-3-phospho-(1'-sn-glycerol) + an acyl-CoA = a 1,2-diacyl-sn-glycero-3-phospho-(1'-sn-glycerol) + CoA [RHEA:33203]
Step 3 of 3: phosphatidate cytidylyltransferase (EC 2.7.7.41). Genes: TAMM41 (G3X3H0)
  a 1,2-diacyl-sn-glycero-3-phosphate + CTP + H(+) = a CDP-1,2-diacyl-sn-glycerol + diphosphate [RHEA:16229]
Step 3 of 3: phosphatidate cytidylyltransferase (EC 2.7.7.41). Genes: CDS2 (A0A7N4NKB7)
  a 1,2-diacyl-sn-glycero-3-phosphate + CTP + H(+) = a CDP-1,2-diacyl-sn-glycerol + diphosphate [RHEA:16229]
  1,2-di-(5Z,8Z,11Z,14Z)-eicosatetraenoyl-sn-glycero-3-phosphate + CTP + H(+) = 1,2-di-(5Z,8Z,11Z,14Z-eicosatetraenoyl)-sn-glycero-3-cytidine-5'-diphosphate + diphosphate [RHEA:45656]
  1-octadecanoyl-2-(9Z,12Z-octadecadienoyl)-sn-glycero-3-phosphate + CTP + H(+) = 1-octadecanoyl-2-(9Z,12Z-octadecadienoyl)-sn-glycero-3-cytidine-5'-diphosphate + diphosphate [RHEA:45660]
  1,2-di-(9Z,12Z-octadecadienoyl)-sn-glycero-3-phosphate + CTP + H(+) = 1,2-di-(9Z,12Z-octadecadienoyl)-sn-glycero-3-cytidine-5'-diphosphate + diphosphate [RHEA:45672]
  1-octadecanoyl-2-(5Z,8Z,11Z,14Z-eicosatetraenoyl)-sn-glycero-3-phosphate + CTP + H(+) = 1-octadecanoyl-2-(5Z,8Z,11Z,14Z-eicosatetraenoyl)-sn-glycero-3-cytidine-5'-diphosphate + diphosphate [RHEA:45648]
  1-octadecanoyl-2-(9Z-octadecenoyl)-sn-glycero-3-phosphate + CTP + H(+) = 1-octadecanoyl-2-(9Z-octadecenoyl)-sn-glycero-3-cytidine-5'-diphosphate + diphosphate [RHEA:45664]
  1,2-di-(9Z-octadecenoyl)-sn-glycero-3-phosphate + CTP + H(+) = 1,2-di-(9Z-octadecenoyl)-sn-glycero-3-cytidine-5'-diphosphate + diphosphate [RHEA:45676]
  1-octadecanoyl-2-(4Z,7Z,10Z,13Z,16Z,19Z-docosahexaenoyl)-sn-glycero-3-phosphate + CTP + H(+) = 1-octadecanoyl-2-(4Z,7Z,10Z,13Z,16Z,19Z-docosahexaenoyl)-sn-glycero-3-cytidine-5'-diphosphate + diphosphate [RHEA:45668]
  1-hexadecanoyl-2-(5Z,8Z,11Z,14Z-eicosatetraenoyl)-sn-glycero-3-phosphate + CTP + H(+) = 1-hexadecanoyl-2-(5Z,8Z,11Z,14Z-eicosatetraenoyl)-sn-glycero-3-cytidine-5'-diphosphate + diphosphate [RHEA:45652]
Step 3 of 3: phosphatidate cytidylyltransferase (EC 2.7.7.41). Genes: CDS2 (A0A7N4P2U0)
  a 1,2-diacyl-sn-glycero-3-phosphate + CTP + H(+) = a CDP-1,2-diacyl-sn-glycerol + diphosphate [RHEA:16229]
  1-octadecanoyl-2-(9Z-octadecenoyl)-sn-glycero-3-phosphate + CTP + H(+) = 1-octadecanoyl-2-(9Z-octadecenoyl)-sn-glycero-3-cytidine-5'-diphosphate + diphosphate [RHEA:45664]
  1-octadecanoyl-2-(5Z,8Z,11Z,14Z-eicosatetraenoyl)-sn-glycero-3-phosphate + CTP + H(+) = 1-octadecanoyl-2-(5Z,8Z,11Z,14Z-eicosatetraenoyl)-sn-glycero-3-cytidine-5'-diphosphate + diphosphate [RHEA:45648]
  1,2-di-(5Z,8Z,11Z,14Z)-eicosatetraenoyl-sn-glycero-3-phosphate + CTP + H(+) = 1,2-di-(5Z,8Z,11Z,14Z-eicosatetraenoyl)-sn-glycero-3-cytidine-5'-diphosphate + diphosphate [RHEA:45656]
  1-octadecanoyl-2-(4Z,7Z,10Z,13Z,16Z,19Z-docosahexaenoyl)-sn-glycero-3-phosphate + CTP + H(+) = 1-octadecanoyl-2-(4Z,7Z,10Z,13Z,16Z,19Z-docosahexaenoyl)-sn-glycero-3-cytidine-5'-diphosphate + diphosphate [RHEA:45668]
  1-hexadecanoyl-2-(5Z,8Z,11Z,14Z-eicosatetraenoyl)-sn-glycero-3-phosphate + CTP + H(+) = 1-hexadecanoyl-2-(5Z,8Z,11Z,14Z-eicosatetraenoyl)-sn-glycero-3-cytidine-5'-diphosphate + diphosphate [RHEA:45652]
  1-octadecanoyl-2-(9Z,12Z-octadecadienoyl)-sn-glycero-3-phosphate + CTP + H(+) = 1-octadecanoyl-2-(9Z,12Z-octadecadienoyl)-sn-glycero-3-cytidine-5'-diphosphate + diphosphate [RHEA:45660]
  1,2-di-(9Z-octadecenoyl)-sn-glycero-3-phosphate + CTP + H(+) = 1,2-di-(9Z-octadecenoyl)-sn-glycero-3-cytidine-5'-diphosphate + diphosphate [RHEA:45676]
  1,2-di-(9Z,12Z-octadecadienoyl)-sn-glycero-3-phosphate + CTP + H(+) = 1,2-di-(9Z,12Z-octadecadienoyl)-sn-glycero-3-cytidine-5'-diphosphate + diphosphate [RHEA:45672]
Step 3 of 3: phosphatidate cytidylyltransferase (EC 2.7.7.41). Genes: CDS2 (G3WCB3)
  a 1,2-diacyl-sn-glycero-3-phosphate + CTP + H(+) = a CDP-1,2-diacyl-sn-glycerol + diphosphate [RHEA:16229]
  1-octadecanoyl-2-(9Z-octadecenoyl)-sn-glycero-3-phosphate + CTP + H(+) = 1-octadecanoyl-2-(9Z-octadecenoyl)-sn-glycero-3-cytidine-5'-diphosphate + diphosphate [RHEA:45664]
  1-octadecanoyl-2-(9Z,12Z-octadecadienoyl)-sn-glycero-3-phosphate + CTP + H(+) = 1-octadecanoyl-2-(9Z,12Z-octadecadienoyl)-sn-glycero-3-cytidine-5'-diphosphate + diphosphate [RHEA:45660]
  1,2-di-(9Z,12Z-octadecadienoyl)-sn-glycero-3-phosphate + CTP + H(+) = 1,2-di-(9Z,12Z-octadecadienoyl)-sn-glycero-3-cytidine-5'-diphosphate + diphosphate [RHEA:45672]
  1,2-di-(5Z,8Z,11Z,14Z)-eicosatetraenoyl-sn-glycero-3-phosphate + CTP + H(+) = 1,2-di-(5Z,8Z,11Z,14Z-eicosatetraenoyl)-sn-glycero-3-cytidine-5'-diphosphate + diphosphate [RHEA:45656]
  1-hexadecanoyl-2-(5Z,8Z,11Z,14Z-eicosatetraenoyl)-sn-glycero-3-phosphate + CTP + H(+) = 1-hexadecanoyl-2-(5Z,8Z,11Z,14Z-eicosatetraenoyl)-sn-glycero-3-cytidine-5'-diphosphate + diphosphate [RHEA:45652]
  1-octadecanoyl-2-(5Z,8Z,11Z,14Z-eicosatetraenoyl)-sn-glycero-3-phosphate + CTP + H(+) = 1-octadecanoyl-2-(5Z,8Z,11Z,14Z-eicosatetraenoyl)-sn-glycero-3-cytidine-5'-diphosphate + diphosphate [RHEA:45648]
  1,2-di-(9Z-octadecenoyl)-sn-glycero-3-phosphate + CTP + H(+) = 1,2-di-(9Z-octadecenoyl)-sn-glycero-3-cytidine-5'-diphosphate + diphosphate [RHEA:45676]
  1-octadecanoyl-2-(4Z,7Z,10Z,13Z,16Z,19Z-docosahexaenoyl)-sn-glycero-3-phosphate + CTP + H(+) = 1-octadecanoyl-2-(4Z,7Z,10Z,13Z,16Z,19Z-docosahexaenoyl)-sn-glycero-3-cytidine-5'-diphosphate + diphosphate [RHEA:45668]
Step 3 of 3: phosphatidate cytidylyltransferase (EC 2.7.7.41). Genes: CDS1 (G3WRR0)
  a 1,2-diacyl-sn-glycero-3-phosphate + CTP + H(+) = a CDP-1,2-diacyl-sn-glycerol + diphosphate [RHEA:16229]
  1-octadecanoyl-2-(4Z,7Z,10Z,13Z,16Z,19Z-docosahexaenoyl)-sn-glycero-3-phosphate + CTP + H(+) = 1-octadecanoyl-2-(4Z,7Z,10Z,13Z,16Z,19Z-docosahexaenoyl)-sn-glycero-3-cytidine-5'-diphosphate + diphosphate [RHEA:45668]
  1-hexadecanoyl-2-(5Z,8Z,11Z,14Z-eicosatetraenoyl)-sn-glycero-3-phosphate + CTP + H(+) = 1-hexadecanoyl-2-(5Z,8Z,11Z,14Z-eicosatetraenoyl)-sn-glycero-3-cytidine-5'-diphosphate + diphosphate [RHEA:45652]
  1-octadecanoyl-2-(9Z,12Z-octadecadienoyl)-sn-glycero-3-phosphate + CTP + H(+) = 1-octadecanoyl-2-(9Z,12Z-octadecadienoyl)-sn-glycero-3-cytidine-5'-diphosphate + diphosphate [RHEA:45660]
  1,2-di-(9Z-octadecenoyl)-sn-glycero-3-phosphate + CTP + H(+) = 1,2-di-(9Z-octadecenoyl)-sn-glycero-3-cytidine-5'-diphosphate + diphosphate [RHEA:45676]
  1,2-di-(5Z,8Z,11Z,14Z)-eicosatetraenoyl-sn-glycero-3-phosphate + CTP + H(+) = 1,2-di-(5Z,8Z,11Z,14Z-eicosatetraenoyl)-sn-glycero-3-cytidine-5'-diphosphate + diphosphate [RHEA:45656]
  1,2-di-(9Z,12Z-octadecadienoyl)-sn-glycero-3-phosphate + CTP + H(+) = 1,2-di-(9Z,12Z-octadecadienoyl)-sn-glycero-3-cytidine-5'-diphosphate + diphosphate [RHEA:45672]
  1-octadecanoyl-2-(9Z-octadecenoyl)-sn-glycero-3-phosphate + CTP + H(+) = 1-octadecanoyl-2-(9Z-octadecenoyl)-sn-glycero-3-cytidine-5'-diphosphate + diphosphate [RHEA:45664]
  1-octadecanoyl-2-(5Z,8Z,11Z,14Z-eicosatetraenoyl)-sn-glycero-3-phosphate + CTP + H(+) = 1-octadecanoyl-2-(5Z,8Z,11Z,14Z-eicosatetraenoyl)-sn-glycero-3-cytidine-5'-diphosphate + diphosphate [RHEA:45648]
